Glycolysis / Gluconeogenesis - Corynebacterium freiburgense
KEGG pathway cfg00010
Organism: Corynebacterium freiburgense (Prokaryotes > Bacteria > Actinomycetota > Corynebacterium)
Derived from the reference map by orthology, which does not show that the pathway is active here.
Class: Metabolism > Carbohydrate metabolism

Glycolysis is the process of converting glucose into pyruvate and generating small amounts of ATP (energy) and NADH (reducing power). It is a central pathway that produces important precursor metabolites: six-carbon compounds of glucose-6P and fructose-6P and three-carbon compounds of glycerone-P, glyceraldehyde-3P, glycerate-3P, phosphoenolpyruvate, and pyruvate. Acetyl-CoA, another important precursor metabolite, is produced by oxidative decarboxylation of pyruvate. When the enzyme genes of this pathway are examined in completely sequenced genomes, the reaction steps of three-carbon compounds from glycerone-P to pyruvate form a conserved core module, which is found in almost all organisms and which sometimes contains operon structures in bacterial genomes. Gluconeogenesis is a synthesis pathway of glucose from noncarbohydrate precursors. It is essentially a reversal of glycolysis with minor variations of alternative paths.

## Glycolysis (Embden-Meyerhof pathway), glucose => pyruvate (module M00001, complete in this genome)
(1) alpha-D-Glucose => alpha-D-Glucose 6-phosphate. ATP + alpha-D-Glucose <=> ADP + alpha-D-Glucose 6-phosphate (R01786, EC 2.7.1.2). Catalysed by glucokinase: bglK (CFREI_08460), glkA (CFREI_09525). Alternatively: Polyphosphate + alpha-D-Glucose <=> Polyphosphate + alpha-D-Glucose 6-phosphate (R02189, EC 2.7.1.63). Catalysed by polyphosphate glucokinase: ppgK (CFREI_07910).
(2) alpha-D-Glucose 6-phosphate <=> D-Fructose 6-phosphate (R13199, EC 5.3.1.9). Catalysed by glucose-6-phosphate isomerase: pgi (CFREI_03810).
(3) D-Fructose 6-phosphate => D-Fructose 1,6-bisphosphate. ATP + D-Fructose 6-phosphate <=> ADP + D-Fructose 1,6-bisphosphate (R00756, EC 2.7.1.11). Catalysed by ATP-dependent phosphofructokinase / diphosphate-dependent phosphofructokinase: pfkA (CFREI_05645).
(4) D-Fructose 1,6-bisphosphate <=> Glycerone phosphate + D-Glyceraldehyde 3-phosphate (R01068, EC 4.1.2.13). Catalysed by fructose-bisphosphate aldolase, class II: fba (CFREI_12520).
(5) Glycerone phosphate <=> D-Glyceraldehyde 3-phosphate. D-Glyceraldehyde 3-phosphate <=> Glycerone phosphate (R01015, EC 5.3.1.1). Catalysed by triosephosphate isomerase (TIM): tpiA (CFREI_07305).
(6) D-Glyceraldehyde 3-phosphate <=> 3-Phospho-D-glyceroyl phosphate. D-Glyceraldehyde 3-phosphate + Orthophosphate + NAD+ <=> 3-Phospho-D-glyceroyl phosphate + NADH + H+ (R01061, EC 1.2.1.12). Catalysed by glyceraldehyde 3-phosphate dehydrogenase (phosphorylating): gap1 (CFREI_04290), gap2 (CFREI_07315).
(7) 3-Phospho-D-glyceroyl phosphate <=> 3-Phospho-D-glycerate. ATP + 3-Phospho-D-glycerate <=> ADP + 3-Phospho-D-glyceroyl phosphate (R01512, EC 2.7.2.3). Catalysed by phosphoglycerate kinase: pgk (CFREI_07310).
(8) 3-Phospho-D-glycerate <=> 2-Phospho-D-glycerate. 2-Phospho-D-glycerate <=> 3-Phospho-D-glycerate (R01518, EC 5.4.2.11). Catalysed by 2,3-bisphosphoglycerate-dependent phosphoglycerate mutase: gpmA (CFREI_01205).
(9) 2-Phospho-D-glycerate <=> Phosphoenolpyruvate. 2-Phospho-D-glycerate <=> Phosphoenolpyruvate + H2O (R00658, EC 4.2.1.11). Catalysed by enolase 1/2/3: eno (CFREI_04390).
(10) Phosphoenolpyruvate => Pyruvate. ATP + Pyruvate <=> ADP + Phosphoenolpyruvate (R00200, EC 2.7.1.40). Catalysed by pyruvate kinase: pyk (CFREI_09035), pykF (CFREI_13155).

## Gluconeogenesis, oxaloacetate => fructose-6P (module M00003, complete in this genome)
(1) Oxaloacetate => Phosphoenolpyruvate. GTP + Oxaloacetate <=> GDP + Phosphoenolpyruvate + CO2 (R00431, EC 4.1.1.32). Catalysed by phosphoenolpyruvate carboxykinase (GTP): pckG (CFREI_12995). Alternatively: ITP + Oxaloacetate <=> IDP + Phosphoenolpyruvate + CO2 (R00726, EC 4.1.1.32). Catalysed by phosphoenolpyruvate carboxykinase (GTP): pckG.
(2) Phosphoenolpyruvate <=> 2-Phospho-D-glycerate. Reaction R00658 (eno), as in step 9 of module M00001.
(3) 2-Phospho-D-glycerate <=> 3-Phospho-D-glycerate. Reaction R01518 (gpmA), as in step 8 of module M00001.
(4) 3-Phospho-D-glycerate <=> 3-Phospho-D-glyceroyl phosphate. Reaction R01512 (pgk), as in step 7 of module M00001.
(5) 3-Phospho-D-glyceroyl phosphate <=> D-Glyceraldehyde 3-phosphate. Reaction R01061 (gap1, gap2), as in step 6 of module M00001.
(6) D-Glyceraldehyde 3-phosphate <=> Glycerone phosphate. Reaction R01015 (tpiA), as in step 5 of module M00001.
(7) Glycerone phosphate + D-Glyceraldehyde 3-phosphate <=> D-Fructose 1,6-bisphosphate. Reaction R01068 (fba), as in step 4 of module M00001.
(8) D-Fructose 1,6-bisphosphate => D-Fructose 6-phosphate. D-Fructose 1,6-bisphosphate + H2O <=> D-Fructose 6-phosphate + Orthophosphate (R00762, EC 3.1.3.11). Catalysed by fructose-1,6-bisphosphatase II: glpX (CFREI_04530).

## Pyruvate oxidation, pyruvate => acetyl-CoA (module M00307, complete in this genome)
(1) Pyruvate + Thiamin diphosphate => 2-(alpha-Hydroxyethyl)thiamine diphosphate. Pyruvate + Thiamin diphosphate <=> 2-(alpha-Hydroxyethyl)thiamine diphosphate + CO2 (R00014, EC 1.2.4.1). Catalysed by pyruvate dehydrogenase E1 component: aceE (CFREI_09990).
(2) 2-(alpha-Hydroxyethyl)thiamine diphosphate + Enzyme N6-(lipoyl)lysine <=> [Dihydrolipoyllysine-residue acetyltransferase] S-acetyldihydrolipoyllysine + Thiamin diphosphate (R03270, EC 1.2.4.1). Catalysed by pyruvate dehydrogenase E1 component: aceE.
(3) [Dihydrolipoyllysine-residue acetyltransferase] S-acetyldihydrolipoyllysine <=> Acetyl-CoA + Enzyme N6-(dihydrolipoyl)lysine. Acetyl-CoA + Enzyme N6-(dihydrolipoyl)lysine <=> CoA + [Dihydrolipoyllysine-residue acetyltransferase] S-acetyldihydrolipoyllysine (R02569, EC 2.3.1.12). Catalysed by pyruvate dehydrogenase E2 component (dihydrolipoyllysine-residue acetyltransferase): aceF (CFREI_09625).
- Alternative to steps 1-3: Pyruvate => Acetyl-CoA. Pyruvate + CoA + NAD+ <=> Acetyl-CoA + CO2 + NADH + H+ (R00209, EC 1.2.1.104). Catalysed by pyruvate dehydrogenase E1 component: aceE; dihydrolipoyl dehydrogenase: lpd (CFREI_01015); pyruvate dehydrogenase E2 component (dihydrolipoyllysine-residue acetyltransferase): aceF.
(4) Enzyme N6-(dihydrolipoyl)lysine <=> Enzyme N6-(lipoyl)lysine. Enzyme N6-(dihydrolipoyl)lysine + NAD+ <=> Enzyme N6-(lipoyl)lysine + NADH + H+ (R07618, EC 1.8.1.4). Catalysed by dihydrolipoyl dehydrogenase: lpd.

## Further reactions
- alpha-D-Glucose <=> beta-D-Glucose (R01602, EC 5.1.3.3). Catalysed by aldose 1-epimerase: galM (CFREI_03630).
- beta-D-Glucose => beta-D-Glucose 6-phosphate. ATP + beta-D-Glucose <=> ADP + beta-D-Glucose 6-phosphate (R01600, EC 2.7.1.2). Catalysed by glucokinase: bglK, glkA.
- beta-D-Glucose => beta-D-Glucose 6-phosphate. Polyphosphate + beta-D-Glucose <=> Polyphosphate + beta-D-Glucose 6-phosphate (R02187, EC 2.7.1.63). Catalysed by polyphosphate glucokinase: ppgK.
- alpha-D-Glucose 6-phosphate <=> beta-D-Glucose 6-phosphate (R02739, EC 5.1.3.15, 5.3.1.9). Catalysed by glucose-6-phosphate 1-epimerase: yeaD (CFREI_08775); glucose-6-phosphate isomerase: pgi.
- alpha-D-Glucose 6-phosphate <=> beta-D-Fructose 6-phosphate (R02740, EC 5.3.1.9). Catalysed by glucose-6-phosphate isomerase: pgi.
- D-Fructose 6-phosphate <=> D-Fructose 1,6-bisphosphate. Diphosphate + D-Fructose 6-phosphate <=> Orthophosphate + D-Fructose 1,6-bisphosphate (R00764, EC 2.7.1.90). Catalysed by ATP-dependent phosphofructokinase / diphosphate-dependent phosphofructokinase: pfkA.
- Acetate => Acetyl-CoA. ATP + Acetate + CoA <=> AMP + Diphosphate + Acetyl-CoA (R00235, EC 6.2.1.1). Catalysed by acetyl-CoA synthetase: acsA (CFREI_01555).
- Acetaldehyde <=> Acetate. Acetaldehyde + NADP+ + H2O <=> Acetate + NADPH + H+ (R00711, EC 1.2.1.-). Catalysed by aldehyde dehydrogenase: aldB (CFREI_12590).
- (S)-Lactate <=> Pyruvate. (S)-Lactate + NAD+ <=> Pyruvate + NADH + H+ (R00703, EC 1.1.1.27). Catalysed by L-lactate dehydrogenase: ldhA (CFREI_13160).
- Ethanol <=> Acetaldehyde. Ethanol + NADP+ <=> Acetaldehyde + NADPH + H+ (R00746, EC 1.1.1.2). Catalysed by alcohol dehydrogenase (NADP+): adhA (CFREI_05565).
- Ethanol <=> Acetaldehyde. Ethanol + NAD+ <=> Acetaldehyde + NADH + H+ (R00754, EC 1.1.1.1). Catalysed by alcohol dehydrogenase, propanol-preferring: adh (CFREI_12585).
- D-Glucose 1-phosphate <=> alpha-D-Glucose 6-phosphate (R00959, EC 5.4.2.2). Catalysed by phosphoglucomutase: pgm (CFREI_11385).
- D-Glucose => alpha-D-Glucose 6-phosphate. Protein N(pi)-phospho-L-histidine + D-Glucose <=> Protein histidine + alpha-D-Glucose 6-phosphate (R02738, EC 2.7.1.199). Catalysed by sugar PTS system EIIA component: crr1 (CFREI_03755), crr2 (CFREI_10380); glucose PTS system EIICB or EIICBA component: ptsG2 (CFREI_10385).
- Salicin => Salicin 6-phosphate. Protein N(pi)-phospho-L-histidine + Salicin <=> Protein histidine + Salicin 6-phosphate (R04394, EC 2.7.1.-). Catalysed by sugar PTS system EIIA component: crr1, crr2.
- Salicin 6-phosphate => beta-D-Glucose 6-phosphate. Salicin 6-phosphate + H2O <=> Salicyl alcohol + beta-D-Glucose 6-phosphate (R05134, EC 3.2.1.86). Catalysed by 6-phospho-beta-glucosidase: bglB (CFREI_10885).
- Arbutin => Arbutin 6-phosphate. Protein N(pi)-phospho-L-histidine + Arbutin <=> Protein histidine + Arbutin 6-phosphate (R05132, EC 2.7.1.-). Catalysed by sugar PTS system EIIA component: crr1, crr2.
- Arbutin 6-phosphate => beta-D-Glucose 6-phosphate. Arbutin 6-phosphate + H2O <=> Hydroquinone + beta-D-Glucose 6-phosphate (R05133, EC 3.2.1.86). Catalysed by 6-phospho-beta-glucosidase: bglB.

## Modules complete in this genome
- Glycolysis, core module involving three-carbon compounds (M00002)
- Gluconeogenesis, oxaloacetate => fructose-6P (M00003)
- Glycolysis (Embden-Meyerhof pathway), glucose => pyruvate (M00001)
- Pyruvate oxidation, pyruvate => acetyl-CoA (M00307)
